One subsystem of AGORA2 Megamonas rupellensis DSM 19944, a genome-scale metabolic model of Megamonas rupellensis DSM 19944, version 2.01: 10 reactions and 3 genes.
Reactions are grouped by the subsystem they have in other AGORA2 strains.

1. ATP synthase (four protons for one ATP), periplasmatic
   ADP [cytoplasm] + 4 H+ [periplasm] + phosphate [cytoplasm] -> ATP [cytoplasm] + H2O [cytoplasm] + 3 H+ [cytoplasm]

2. cytochrome oxidase bd (ubiquinol-8: 2 protons), periplasmatic
   2 H+ [cytoplasm] + 0.5 O2 [cytoplasm] + Ubiquinol-8 [cytoplasm] -> H2O [cytoplasm] + 2 H+ [periplasm] + Ubiquinone-8 [cytoplasm]

3. hydrogenase (ubiquinone-8: 2 protons), periplasmatic
   Hydrogen [cytoplasm] + 2 H+ [cytoplasm] + Ubiquinone-8 [cytoplasm] -> 2 H+ [periplasm] + Ubiquinol-8 [cytoplasm]

4. Hydrogenase (Demethylmenaquinone-8: 2 protons), EC 1.12.99.6
   2-Demethylmenaquinone 8 + Hydrogen -> 2-Demethylmenaquinol 8  (cytoplasm)
   Genes: F553_RS0105120 and F553_RS0105125

5. NADH dehydrogenase (ubiquinone-8 ), EC 1.6.5.3
   H+ + NADH + Ubiquinone-8 -> NAD+ + Ubiquinol-8  (cytoplasm)
   Genes: F553_RS0107095

6. NADH dehydrogenase (ubiquinone-8 & 3.5 protons), periplasmatic
   4.5 H+ [cytoplasm] + NADH [cytoplasm] + Ubiquinone-8 [cytoplasm] -> 3.5 H+ [periplasm] + NAD+ [cytoplasm] + Ubiquinol-8 [cytoplasm]

7. NADH dehydrogenase (demethylmenaquinone-8 & 0 protons), EC 1.6.5.3
   2-Demethylmenaquinone 8 + H+ + NADH -> 2-Demethylmenaquinol 8 + NAD+  (cytoplasm)
   Genes: F553_RS0107095

8. cytochrome oxidase bd (menaquinol-8: 2 protons), periplasmatic
   2 H+ [cytoplasm] + Menaquinol 8 [cytoplasm] + 0.5 O2 [cytoplasm] -> H2O [cytoplasm] + 2 H+ [periplasm] + Menaquinone 8 [cytoplasm]

9. Hydrogenase (menaquinone8: 2 protons), periplasmatic
   Hydrogen [cytoplasm] + 2 H+ [cytoplasm] + Menaquinone 8 [cytoplasm] -> 2 H+ [periplasm] + Menaquinol 8 [cytoplasm]

10. NADH dehydrogenase (menaquinone-8 & 0 protons), EC 1.6.5.3
   H+ + Menaquinone 8 + NADH -> Menaquinol 8 + NAD+  (cytoplasm)
   Genes: F553_RS0107095

Subsystem: Respiration